# Selenocompound metabolism - Anaerocellum diazotrophicum
KEGG pathway cdia00450
Organism: Anaerocellum diazotrophicum (Prokaryotes > Bacteria > other Bacillota > Caldicellulosiruptor)
Derived from the reference map by orthology, which does not show that the pathway is active here.
Only part of this genome's gene assignments is listed here.
Class: Metabolism > Metabolism of other amino acids

## Reactions
Selenate => Adenylyl selenate. ATP + Selenate <=> Diphosphate + Adenylyl selenate (R04929, EC 2.7.7.4). Catalysed by sulfate adenylyltransferase subunit 1: cysN (CaldiYA01_13130); sulfate adenylyltransferase subunit 2: cysD (CaldiYA01_13140).
Selenohomocysteine => L-Selenomethionine. Selenohomocysteine + 5-Methyltetrahydropteroyltri-L-glutamate <=> L-Selenomethionine + Tetrahydropteroyltri-L-glutamate (R09365, EC 2.1.1.13, 2.1.1.14). Catalysed by 5-methyltetrahydropteroyltriglutamate--homocysteine methyltransferase: metE (CaldiYA01_02640); methionine synthase / methylenetetrahydrofolate reductase (NADH): metF-2 (CaldiYA01_20920).
L-Selenomethionine => Selenomethionyl-tRNA(Met). ATP + L-Selenomethionine + tRNA(Met) <=> AMP + Diphosphate + Selenomethionyl-tRNA(Met) (R04773, EC 6.1.1.10). Catalysed by methionyl-tRNA synthetase: metG (CaldiYA01_21080).
Selenite => Hydrogen selenide. Hydrogen selenide + 3 NADP+ + 3 H2O <=> Selenite + 3 NADPH + 5 H+ (R03596, EC 1.8.1.9). Catalysed by thioredoxin reductase (NADPH): trxB3 (CaldiYA01_02200).
Methylselenic acid => Methaneselenol. 2 NADPH + 2 H+ + Methylselenic acid <=> 2 NADP+ + 2 H2O + Methaneselenol (R09372, EC 1.8.1.9). Catalysed by thioredoxin reductase (NADPH): trxB3.
